# beta-Lactam resistance - Aulosira laxa
KEGG pathway alax01501
Organism: Aulosira laxa (Prokaryotes > Bacteria > Cyanobacteriota > Aulosira)
Projected from a reference pathway through KEGG orthologs, so not all of it need apply to this organism.
Class: Human Diseases > Drug resistance: antimicrobial

Interactions and regulation (reference wiring, genes placed by orthology)
* Key: -> activation, -| inhibition, => induced expression, =| repressed expression, --- binding, -+- dissociation, ..> indirect effect, -/- lost interaction, ... state change.
* NIES50_22450 [oxa] -| beta-Lactam antibiotics
* beta-Lactam antibiotics -| NIES50_15270 [mrcA]/NIES50_63750 [mrcA]; NIES50_02850 [mrdA]/NIES50_02860 [mrdA]; NIES50_23520 [ftsI]; the complex of NIES50_21370 [acrB] group (NIES50_21370 [acrB], NIES50_26320 [acrB], NIES50_29560 [acrB], NIES50_46700 [acrB], NIES50_54200 [acrB], NIES50_71820 [acrB]) + NIES50_21380 [acrA] group (NIES50_21380 [acrA], NIES50_26310 [acrA], NIES50_29570 [acrA], NIES50_46690 [acrA], NIES50_54190 [acrA], NIES50_71830 [acrA])
* beta-Lactam antibiotics -> NIES50_57630 [ampG]/NIES50_65460 [ampG] (indirect effect)
* NIES50_57630 [ampG]/NIES50_65460 [ampG] -> NIES50_64390 [nagZ] (indirect effect)
* NIES50_31410 [penP]/NIES50_41190 [penP] -| beta-Lactam antibiotics

Genes
* NIES50_57630: major facilitator superfamily protein [K08218]
* NIES50_65460: major facilitator transporter [K08218]
* NIES50_64390: glycoside hydrolase family 3 protein [K01207; EC 3.2.1.52]
* NIES50_31410: peptidoglycan glycosyltransferase [K17836; EC 3.5.2.6]
* NIES50_41190: beta-lactamase [K17836; EC 3.5.2.6]
* NIES50_21380: putative efflux transporter, RND family, MFP subunit protein [K03585]
* NIES50_26310: secretion protein HlyD [K03585]
* NIES50_29570: RND family efflux transporter MFP subunit [K03585]
* NIES50_46690: RND family efflux transporter MFP subunit [K03585]
* NIES50_54190: RND family efflux transporter MFP subunit [K03585]
* NIES50_71830: secretion protein HlyD [K03585]
* NIES50_21370: acriflavin resistance protein [K18138]
* NIES50_26320: Hydrophobe/amphiphile efflux-1 HAE1 [K18138]
* NIES50_29560: acriflavin resistance protein [K18138]
* NIES50_46700: acriflavin resistance protein [K18138]
* NIES50_54200: transporter [K18138]
* NIES50_71820: transporter [K18138]
* NIES50_15270: 1A family penicillin-binding protein [K05366; EC 2.4.99.28, 3.4.16.4]
* NIES50_63750: 1A family penicillin-binding protein [K05366; EC 2.4.99.28, 3.4.16.4]
* NIES50_02850: peptidoglycan glycosyltransferase [K05515; EC 3.4.16.4]
* NIES50_02860: peptidoglycan glycosyltransferase [K05515; EC 3.4.16.4]
* NIES50_23520: peptidoglycan glycosyltransferase [K03587; EC 3.4.16.4]
* NIES50_22450: beta-lactamase [K17838; EC 3.5.2.6]
